Glycolysis in Boudabousia tangfeifanii

Class: Carbohydrate degradation. Proteins placed by automatic annotation (unreviewed entries).

Sub-pathway: D-glyceraldehyde 3-phosphate and glycerone phosphate from D-glucose
Step 2 of 4: glucose-6-phosphate isomerase (EC 5.3.1.9). Genes: pgi (BK816_06680, A0A1D9ML39)
  alpha-D-glucose 6-phosphate = beta-D-fructose 6-phosphate [RHEA:11816]
Step 3 of 4: diphosphate--fructose-6-phosphate 1-phosphotransferase (EC 2.7.1.90). Genes: pfp (BK816_04780, A0A1D9MKH4)
  beta-D-fructose 6-phosphate + diphosphate = beta-D-fructose 1,6-bisphosphate + phosphate + H(+) [RHEA:13613]
Step 4 of 4: fructose-bisphosphate aldolase (EC 4.1.2.13). Genes: BK816_07355 (A0A1D9MLV9)
  beta-D-fructose 1,6-bisphosphate = D-glyceraldehyde 3-phosphate + dihydroxyacetone phosphate [RHEA:14729]

Sub-pathway: D-glyceraldehyde 3-phosphate from glycerone phosphate
Step 1 of 1: triose-phosphate isomerase (EC 5.3.1.1). Genes: tpiA (BK816_04220, A0A1D9MJX0)
  D-glyceraldehyde 3-phosphate = dihydroxyacetone phosphate [RHEA:18585]

Sub-pathway: pyruvate from D-glyceraldehyde 3-phosphate
Step 2 of 5: phosphoglycerate kinase (EC 2.7.2.3). Genes: pgk (BK816_04215, A0A1D9MJY6)
  (2R)-3-phosphoglycerate + ATP = (2R)-3-phospho-glyceroyl phosphate + ADP [RHEA:14801]
Step 3 of 5: phosphoglycerate mutase (2,3-diphosphoglycerate-dependent) (EC 5.4.2.11); phosphoglycerate mutase (2,3-diphosphoglycerate-independent) (EC 5.4.2.12). Genes: gpmA (BK816_08385, A0A1D9MLX3)
  (2R)-2-phosphoglycerate = (2R)-3-phosphoglycerate [RHEA:15901]
Step 4 of 5: phosphopyruvate hydratase (EC 4.2.1.11). Genes: eno (BK816_06365, A0A1D9ML92)
  (2R)-2-phosphoglycerate = phosphoenolpyruvate + H2O [RHEA:10164]
Step 5 of 5: pyruvate kinase (EC 2.7.1.40). Genes: BK816_03990 (A0A1D9MK49)
  pyruvate + ATP = phosphoenolpyruvate + ADP + H(+) [RHEA:18157]
